IGHV4-31
Organism: Homo sapiens
Evidence: text mining, prediction, high-throughput screens or automatic expansion of pathway diagrams; not curated as such by hand
Identifier: P0DP07
Protein name: Immunoglobulin heavy variable 4-31

Text-mined or predicted regulation:
1. Transcription factors without a cited paper, each regulates transcription of IGHV4-31: CTCF, SOX2 [PAZAR, DoRothEA confidence D]

Intercellular roles and location: cell surface, ecm, extracellular, plasma membrane, secreted